Isopentenyl diphosphate biosynthesis via DXP pathway in Methylobacterium tarhaniae

Class: Isoprenoid biosynthesis. Proteins placed by automatic annotation (unreviewed entries).

Sub-pathway: isopentenyl diphosphate from 1-deoxy-D-xylulose 5-phosphate
Step 1 of 6: 1-deoxy-D-xylulose-5-phosphate reductoisomerase (EC 1.1.1.267). Genes: dxr (VQ03_24155, A0A0J6SFH2)
  2-C-methyl-D-erythritol 4-phosphate + NADP(+) = 1-deoxy-D-xylulose 5-phosphate + NADPH + H(+) [RHEA:13717]
Step 4 of 6: 2-C-methyl-D-erythritol 2,4-cyclodiphosphate synthase (EC 4.6.1.12); 2-C-methyl-D-erythritol 4-phosphate cytidylyltransferase (EC 2.7.7.60). Genes: ispDF (VQ03_11520, A0A0J6T8F3)
  4-CDP-2-C-methyl-D-erythritol 2-phosphate = 2-C-methyl-D-erythritol 2,4-cyclic diphosphate + CMP [RHEA:23864]
  2-C-methyl-D-erythritol 4-phosphate + CTP + H(+) = 4-CDP-2-C-methyl-D-erythritol + diphosphate [RHEA:13429]
Step 5 of 6: (E)-4-hydroxy-3-methylbut-2-enyl-diphosphate synthase (flavodoxin) (EC 1.17.7.3). Genes: ispG (VQ03_24220, A0A0J6V4Y8)
  (2E)-4-hydroxy-3-methylbut-2-enyl diphosphate + oxidized [flavodoxin] + H2O + 2 H(+) = 2-C-methyl-D-erythritol 2,4-cyclic diphosphate + reduced [flavodoxin] [RHEA:43604]
Step 6 of 6: 4-hydroxy-3-methylbut-2-enyl diphosphate reductase (EC 1.17.7.4). Genes: ispH (VQ03_08935, A0A0J6TBP8), ispH (VQ03_05830, A0A0J6TE45)
  dimethylallyl diphosphate + 2 oxidized [2Fe-2S]-[ferredoxin] + H2O = (2E)-4-hydroxy-3-methylbut-2-enyl diphosphate + 2 reduced [2Fe-2S]-[ferredoxin] + 2 H(+) [RHEA:24825]
  isopentenyl diphosphate + 2 oxidized [2Fe-2S]-[ferredoxin] + H2O = (2E)-4-hydroxy-3-methylbut-2-enyl diphosphate + 2 reduced [2Fe-2S]-[ferredoxin] + 2 H(+) [RHEA:24488]
